Path2Models BMID000000141105: Phosphonate and phosphinate metabolism
Organism: Trichophyton verrucosum (strain HKI 0517)
1 reaction and 1 gene.
The model assigns no subsystems; reactions are grouped by the KEGG pathway of their KEGG reaction, so a group may be only a fragment of its pathway. Arrows are two-way because the pipeline did not curate directions.

- H(+) + diphosphate(3-) + CMP-2-aminoethylphosphonate ⇌ (2-aminoethyl)phosphonic acid zwitterion + CTP(3-) in the intracellular. CTP:ethanolamine-phosphate cytidylyltransferase (EC 2.7.7.14), encoded by TRV_03062.